Protein modification > acetylation > N-terminal acetylase (NatE)
Cucumis sativus L., MapMan bin assignment (PLAZA 5.0)

Identifier: 18.2.5
Parent bin: Protein modification > acetylation

Genes assigned to this bin (1):
- CsaV3_2G031770
